RNA processing > RNA chaperone activities
Durio zibethinus, MapMan bin assignment (PLAZA 5.0)

Identifier: 16.7
Parent bin: RNA processing
Child terms with annotated genes: RNA processing > RNA chaperone activities > RNA chaperone (CSP) (7); RNA processing > RNA chaperone activities > RNA chaperone (RZ1) (1); RNA processing > RNA chaperone activities > RNA chaperone (LA/IRP2) (2)

RNA processing > RNA chaperone activities > RNA chaperone (CSP) (7):
Duzib041G0610, Duzib052G0205, Duzib093G0015, Duzib116G0847, Duzib132G0788, Duzib147G0333, Duzib187G0947

RNA processing > RNA chaperone activities > RNA chaperone (RZ1) (1):
- Duzib114G0897

RNA processing > RNA chaperone activities > RNA chaperone (LA/IRP2) (2):
Duzib150G1399, Duzib168G0571
